Riboflavin biosynthesis in Legionella norrlandica

Class: Cofactor biosynthesis. Proteins placed by automatic annotation (unreviewed entries).

Sub-pathway: 5-amino-6-(D-ribitylamino)uracil from GTP
Step 2 of 4: diaminohydroxyphosphoribosylaminopyrimidine deaminase (EC 3.5.4.26); 5-amino-6-(5-phosphoribosylamino)uracil reductase (EC 1.1.1.193). Genes: EP47_12135 (A0A0A2SUW4)
  2,5-diamino-6-hydroxy-4-(5-phosphoribosylamino)-pyrimidine + H2O + H(+) = 5-amino-6-(5-phospho-D-ribosylamino)uracil + NH4(+) [RHEA:21868]
  5-amino-6-(5-phospho-D-ribitylamino)uracil + NADP(+) = 5-amino-6-(5-phospho-D-ribosylamino)uracil + NADPH + H(+) [RHEA:17845]

Not placed at a step:
Other members. Genes: EP47_08765 (A0A0A2SX37)
